Phenylacetate degradation in Spinactinospora alkalitolerans

Class: Aromatic compound metabolism. Proteins placed by automatic annotation (unreviewed entries).

Member: phenylacetate--CoA ligase (EC 6.2.1.30). Genes: HDA32_000409 (A0A852TMV7)
  2-phenylacetate + ATP + CoA = phenylacetyl-CoA + AMP + diphosphate [RHEA:20956]
